GDP-L-fucose biosynthesis via de novo pathway in Ascidiaceihabitans donghaensis

Class: Nucleotide-sugar biosynthesis. Proteins placed by automatic annotation (unreviewed entries).

Sub-pathway: GDP-L-fucose from GDP-alpha-D-mannose
Step 2 of 2: GDP-L-fucose synthase (EC 1.1.1.271). Genes: colC (ASD8599_00316, A0A2R8B979)
  GDP-beta-L-fucose + NADP(+) = GDP-4-dehydro-alpha-D-rhamnose + NADPH + H(+) [RHEA:18885]
